# KN538987.1_FG006 targets

Organism: Oryza longistaminata
Source: PlantRegMap
Method: promoter motif matches that lie in conserved elements or pass the FunTFBS conservation filter

Targets with a functional binding site (FunTFBS) (18):
KN539326.1_FG004, KN538959.1_FG003, KN538699.1_FG043, KN539935.1_FG009, KN538695.1_FG073, KN539905.1_FG005, KN542066.1_FG006, KN538869.1_FG029, KN539791.1_FG001, KN538688.1_FG187, KN542085.1_FG002, KN540098.1_FG003, KN539144.1_FG005, KN540997.1_FG002, KN538720.1_FG006, KN538981.1_FG003, KN538808.1_FG040, KN540516.1_FG007

Targets with a motif in a conserved element (16):
KN538756.1_FG060, KN538765.1_FG001, KN538766.1_FG044, KN538892.1_FG016, KN538995.1_FG023, KN539068.1_FG004, KN539094.1_FG016, KN539148.1_FG005, KN539251.1_FG003, KN539308.1_FG001, KN539432.1_FG013, KN539463.1_FG016, KN539661.1_FG007, KN540324.1_FG003, KN540760.1_FG002, KN541422.1_FG001
